GDP-L-fucose biosynthesis via de novo pathway in Dentipellis fragilis

Class: Nucleotide-sugar biosynthesis. Proteins placed by automatic annotation (unreviewed entries).

Other members. Genes: EVG20_g8135 (A0A4Y9YAK2), EVG20_g1235 (A0A4Y9ZD83)
